Organism: Zea mays B73
Source: MaizeGDB_E2P2_B73 E2P2 pathway table (computationally predicted pathway/genome database)

Reaction steps:
1. 4-coumarate + coenzyme A + ATP => (E)-4-coumaroyl-CoA + AMP + diphosphate (EC 6.2.1.12)
   enzyme: 4-coumarate--CoA ligase, encoded by Zm00001eb002380, Zm00001eb004210, Zm00001eb040790, Zm00001eb178360, Zm00001eb187910, Zm00001eb233720, Zm00001eb298620, Zm00001eb389420
2. (E)-4-coumaroyl-CoA + 2-oxoglutarate + dioxygen => 2,4-dihydroxycinnamoyl-CoA + succinate + CO2 (EC 1.14.11)
   no enzyme is linked to this step in the database
3. 2,4-dihydroxycinnamoyl-CoA => umbelliferone + coenzyme A (spontaneous)

Genes (8): Zm00001eb002380, Zm00001eb004210, Zm00001eb040790, Zm00001eb178360, Zm00001eb187910, Zm00001eb233720, Zm00001eb298620, Zm00001eb389420

The pathway described above is: umbelliferone biosynthesis

Identifier: PWY-6982
Pathway class: Coumarins Biosynthesis
Linked pathways: 4-coumarate -> phenylpropanoid biosynthesis, initial reactions
Evidence in the reference record: computational

Summary (from the reference record of this pathway):
Umbelliferone is a coumarin found in all higher plants and an important intermediate in the synthesis of more complex derivatives, such as poly-hydroxylated/methoxylated/prenylated coumarins, furanocoumarins and pyranocoumarins. Early tracer experiments performed with Anthoxanthum nitens (vanilla grass) and Melilotus officinalis [PMID 13805037] and with Lavandula angustifolia (lavender) [PMID 13873722] showed that cinnamate is incorporated into coumarin and 7-hydroxycoumarins and that para-hydroxylation was a prerequisite for ortho-hydroxylation. These observations lead to proposing that umbelliferone is formed after the ortho-hydroxylation of 4-coumarate that leads to synthesis of 2,4-dihydroxycinnamate, and that the latter is subsequently transformed into umbelliferone by the spontaneous closure of the lactone ring, which occurs under acidic or neutral conditions (reviewed in ). 4-coumaroyl 2'-hydroxylase, a 2-oxoglutarate-dependent dioxygenase enzyme that catalyzes this hydroxylation, was identified much later from the common rue, Ruta graveolens [PMID 22168819]. The purified enzyme could not accept 4-coumarate, but catalyzed the hydroxylation of the activated form 4-coumaroyl-CoA, producing 2,4-dihydroxycinnamate which undergoes spontaneous lactonization to form umbelliferone. The same enzyme can also hydroxylate 6'-hydroxyferuloyl-CoA, forming 6'-hydroxyferuloyl-CoA that lactonizes spontaneously to form scopoletin [PMID 22168819] (see scopoletin biosynthesis). and
